MapMan bin: Protein homeostasis > ubiquitin-proteasome system > membrane-associated protein degradation > lipid droplet-associated protein degradation (LDAD) > substrate-to-CDC48 bridging factor (PUX10)
Species: Panicum hallii
Database: MapMan bin assignment (PLAZA 5.0)
Identifier: 19.2.4.4.1
Parent bin: Protein homeostasis > ubiquitin-proteasome system > membrane-associated protein degradation > lipid droplet-associated protein degradation (LDAD)

Genes assigned to this bin (1):
- Pahal.9G413300
